L-Nδ-acetylornithine biosynthesis

Organism: Arabidopsis halleri
Source: AhalleriCyc enzyme list, placed on PMN pathways by enzyme name (computationally predicted pathway/genome database)

Identifier: PWY-6922
Synonyms: L-N5-acetylornithine biosynthesis; Nδ-acetyl-L-ornithine biosynthesis; L-N-delta-acetylornithine biosynthesis; L-N-delta-acetylornithine biosynthesis; Nδ-acetyl-L-ornithine biosynthesis; L-N5-acetylornithine biosynthesis
Pathway class: L-Ornithine Biosynthesis
Evidence in the reference record: experimental
References: PMID 21917546

Summary (from the reference record of this pathway):
General Background Plants produce a number of non-standard amino acids that are not incorporated into proteins, including L-Nδ-acetylornithine [PMID 11354600, 12720365, 21917546]. Although some of these amino acids participate in primary metabolism, others may play a role in plant defense by directly causing harm to the attacking pathogen or herbivore or by making nitrogen less available to it (see refs in [PMID 21917546]). Elevated levels of L-Nδ-acetylornithine are produced in response to attack by several different insects, as well as the volatile phytohormone methyl jasmonate (MeJA) in Arabidopsis, and this compound can be detected in phloem exudates. L-Nδ-acetylornithine appears to act as a defense compound against phloem-feeding herbivores in Arabidopsis thaliana col where its effects may be both direct and indirect [PMID 21917546]. L-Nδ-acetylornithine has been detected in a number of different plants, including 25 ecotypes of Arabidopsis thaliana col. Within its larger taxonomic family, the Brassicaceae, this compound was also detected in Arabidopsis shokei, Arabidopsis suecica, Capsella rubella and Boechera stricta but it was not found in at least nine other related species that were tested including Brassica oleracea, Camelina sativa, and Thellungiella salsuginea [PMID 21917546]. However, L-Nδ-acetylornithine has been reported to exist in a number of other non-Brassicaceae plant species including Corydalis ochotensis, Asplenium nidus, Bistorta bistortoides and in the seeds of legumes such as Medicago truncatula, but its presence in other species, including several grasses, remains controversial [PMID 11809451, 21917546]. Outside of plants, L-Nδ-acetylornithine has been detected in mushrooms and in sea cucumber, but it is unclear how this non-standard amino acid is produced in these organisms. About This Pathway L-Nδ-acetylornithine can be produced from at least three different amino acids, namely, proline, arginine, and glutamate, based on radiotracer studies. It is likely that these are first transformed into the non-standard amino acid L-ornithine before they are acetylated by NATA1 [PMID 21917546]. Up-regulation of the flux through this pathway in Arabidopsis thaliana col appears to be regulated, at least in part, through changes in NATA1 transcript levels since stimuli such as MeJA and insect herbivory appear to cause increased levels of NATA1 expression followed by increased levels of L-Nδ-acetylornithine. There is evidence that L-Nδ-acetylornithine must also be broken down in Arabidopsis, but the catabolic pathway has not been uncovered to date [PMID 21917546].

Reactions in order:
1. L-glutamate + ATP => γ-L-glutamyl 5-phosphate + ADP (EC 2.7.2.11; GLUTKIN-RXN)
   enzyme: glutamate 5-kinase, encoded by Ah4G27570, Ah5G26060
2. γ-L-glutamyl 5-phosphate + NADPH + H+ => L-glutamate 5-semialdehyde + phosphate + NADP+ (EC 1.2.1.41; GLUTSEMIALDEHYDROG-RXN)
   enzyme: glutamate-5-semialdehyde dehydrogenase, encoded by Ah4G27570, Ah5G26060
3. an electron-transfer quinone + L-proline [in] => an electron-transfer quinol + H+ [in] + (S)-1-pyrroline-5-carboxylate [in] (EC 1.5.5.2; RXN-14903; location: inner membrane (sensu Gram-negative Bacteria))
   enzyme: proline dehydrogenase, encoded by Ah5G09420
4. H+ + H2O + (S)-1-pyrroline-5-carboxylate <=> L-glutamate 5-semialdehyde (SPONTPRO-RXN; spontaneous)
5. L-glutamate + L-glutamate 5-semialdehyde => L-ornithine + 2-oxoglutarate (EC 2.6.1.13; ORNITHINE-GLU-AMINOTRANSFERASE-RXN)
   enzyme: ornithine aminotransferase, encoded by Ah8G02220
   follows step 2
6. H2O + L-arginine => urea + L-ornithine (EC 3.5.3.1; ARGINASE-RXN)
   enzyme: arginase, encoded by Ah6G33280, Ah6G33310
7. L-ornithine => L-Nδ-acetylornithine (EC 2.3.1; RXN-12667)
   no enzyme is linked to this step in the database
   follows step 5

Genes (6): Ah4G27570, Ah5G26060, Ah5G09420, Ah8G02220, Ah6G33280, Ah6G33310
